MapMan bin: Lipid metabolism > fatty acid biosynthesis > fatty acid desaturation > electron supply > NADH:cytochrome-b5 reductase (CBR1)
Species: Panicum hallii
Database: MapMan bin assignment (PLAZA 5.0)
Identifier: 5.1.7.1.1
Parent bin: Lipid metabolism > fatty acid biosynthesis > fatty acid desaturation > electron supply

Genes assigned to this bin (2):
- Pahal.3G235400
- Pahal.5G114900
